EMBL GEMs Methyloceanibacter stevinii R 67176: Transport, extracellular
Organism: Methyloceanibacter stevinii R 67176
23 reactions and 13 genes.
The model file names no subsystems; reactions are grouped by the subsystem or pathway that their identifiers have in BiGG, VMH, KEGG or MetaCyc, so a group may be only a fragment of its pathway.

1. Acetoacetate transport via proton symport
   Acetoacetate [extracellular space] + H+ [extracellular space] <=> Acetoacetate [cytosol] + H+ [cytosol]

2. Acetaldehyde reversible transport
   Acetaldehyde [extracellular space] <=> Acetaldehyde [cytosol]
   Genes: none (spontaneous)

3. L alanine reversible transport via proton symport
   L-Alanine [extracellular space] + H+ [extracellular space] <=> L-Alanine [cytosol] + H+ [cytosol]
   Genes: WP_069443085.1

4. Alanine-Sodium symporter
   L-Alanine [extracellular space] + Sodium [extracellular space] => L-Alanine [cytosol] + Sodium [cytosol]
   Genes: WP_069443085.1

5. Benzoate transport (diffusion)
   Benzoate [extracellular space] <=> Benzoate [cytosol]
   Genes: none (spontaneous)

6. CO2 transporter via diffusion
   CO2 [extracellular space] <=> CO2 [cytosol]
   Genes: none (spontaneous)

7. Deoxyadenosine transport in via proton symport
   Deoxyadenosine [extracellular space] + H+ [extracellular space] => Deoxyadenosine [cytosol] + H+ [cytosol]
   Genes: WP_069443805.1

8. Deoxycytidine transport in via proton symport
   Deoxycytidine [extracellular space] + H+ [extracellular space] => Deoxycytidine [cytosol] + H+ [cytosol]
   Genes: WP_069443805.1

9. Deoxyuridine transport in via proton symport
   Deoxyuridine [extracellular space] + H+ [extracellular space] => Deoxyuridine [cytosol] + H+ [cytosol]
   Genes: WP_069443805.1

10. Ethanolamine transport via diffusion  extracellular
   Ethanolamine [extracellular space] <=> Ethanolamine [cytosol]

11. D-glucose transport in via proton symport
   D-Glucose [extracellular space] + H+ [extracellular space] => D-Glucose [cytosol] + H+ [cytosol]
   Genes: WP_069443887.1

12. Glycine reversible transport via proton symport
   Glycine [extracellular space] + H+ [extracellular space] <=> Glycine [cytosol] + H+ [cytosol]
   Genes: WP_069443085.1

13. H2O transport via diffusion
   H2O [extracellular space] <=> H2O [cytosol]
   Genes: WP_083241516.1 (can also be spontaneous)

14. H2St
   Hydrogen sulfide [extracellular space] <=> Hydrogen sulfide [cytosol]
   Genes: none (spontaneous)

15. Potassium reversible transport  via proton symport
   H+ [extracellular space] + Potassium [extracellular space] => H+ [cytosol] + Potassium [cytosol]
   Genes: WP_083241142.1

16. Sodium proton antiporter  HNA is 11
   Sodium [cytosol] + H+ [extracellular space] => H+ [cytosol] + Sodium [extracellular space]
   Genes: WP_045367721.1 or WP_069444944.1 or WP_069444945.1 or WP_083241453.1

17. Ammonia reversible transport
   Ammonium [extracellular space] <=> Ammonium [cytosol]
   Genes: none (spontaneous)

18. O2 transport  diffusion
   O2 [extracellular space] <=> O2 [cytosol]
   Genes: none (spontaneous)

19. Phosphate reversible transport via symport
   H+ [extracellular space] + Phosphate [extracellular space] <=> H+ [cytosol] + Phosphate [cytosol]
   Genes: WP_069443500.1 or WP_069443538.1

20. L proline reversible transport via proton symport
   H+ [extracellular space] + L-Proline [extracellular space] <=> H+ [cytosol] + L-Proline [cytosol]
   Genes: WP_069445420.1

21. Pyridoxine transport via diffusion
   Pyridoxine [extracellular space] <=> Pyridoxine [cytosol]

22. SO4t4 2
   2 Sodium [extracellular space] + Sulfate [extracellular space] => 2 Sodium [cytosol] + Sulfate [cytosol]
   Genes: WP_069443669.1

23. Uridine transport in via proton symport
   H+ [extracellular space] + Uridine [extracellular space] => H+ [cytosol] + Uridine [cytosol]
   Genes: WP_069443805.1